A KEGG organism pathway
Organism: Niabella defluvii (Prokaryotes > Bacteria > Bacteroidota > Niabella)
Genes are placed on KEGG's reference pathway by orthology. The organism may not use every step.
Only part of this genome's gene assignments is listed here.

Reactions
- Starch => D-Glucose 1-phosphate. Starch + Orthophosphate <=> Amylose + D-Glucose 1-phosphate (R02111, EC 2.4.1.1). Catalysed by glycogen phosphorylase: glgP (KRR40_31860).
- Sucrose 6'-phosphate => Sucrose. Sucrose 6'-phosphate + H2O <=> Sucrose + Orthophosphate (R00805, EC 3.1.3.24). Catalysed by sucrose-6-phosphatase: KRR40_19765.

Name of this pathway: Starch and sucrose metabolism - Niabella defluvii
KEGG pathway ndf00500
Class: Metabolism > Carbohydrate metabolism
